755172.32 (emmamglass/ProbioticsAndWomensHealth): Vitamin B6 metabolism
Organism: Aedoeadaptatus coxii
8 reactions and 4 genes.
The model file names no subsystems; reactions are grouped by the subsystem or pathway that their identifiers have in BiGG, VMH, KEGG or MetaCyc, so a group may be only a fragment of its pathway.
Gene identifiers with a prefix, such as piv:NCTC13079_00563, appear to be sequence matches in KEGG and can belong to other species.

1. O-Phospho-4-hydroxy-L-threonine phospho-lyase (adding water), EC 4.2.3.1
   4-(Phosphonooxy)-threonine + H2O -> 4-Hydroxy-L-threonine + Phosphate  (cytosol)
   Genes: piv:NCTC13079_00563

2. 1.4.3.5 (Plastidal)
   Pyridoxine phosphate + O2 -> Pyridoxal phosphate + H2O2  (cytosol)
   Genes: metz:METMT2_0748

3. 1.4.3.5 (Plastidal)
   Pyridoxamine phosphate + H2O + O2 -> NH3 + Pyridoxal phosphate + H2O2  (cytosol)
   Genes: metz:METMT2_0748

4. Pyridoxine:oxygen oxidoreductase (deaminating), EC 1.1.3.12, 1.4.3.5
   Pyridoxol + O2 -> Pyridoxal + H2O2  (cytosol)
   Genes: metz:METMT2_0748

5. Pyridoxamine:oxygen oxidoreductase (deaminating), EC 1.4.3.5
   PM + H2O + O2 -> NH3 + H2O2 + Pyridoxal  (cytosol)
   Genes: metz:METMT2_0748

6. NAD-dependent threonine 4-phosphate dehydrogenase, EC 1.1.1.262
   NAD + 4-(Phosphonooxy)-threonine <-> 2-Amino-3-oxo-4-phosphonooxybutyrate + NADH + H+  (cytosol)
   Genes: rhj:HZY79_12550

7. rxn05116
   H+ + 2-Amino-3-oxo-4-phosphonooxybutyrate -> 3-Amino-2-oxopropyl phosphate + CO2  (cytosol)
   Genes: rhj:HZY79_12550

8. O-Phospho-4-hydroxy-L-threonine:2-oxoglutarate aminotransferase, EC 2.6.1.52
   4-(Phosphonooxy)-threonine + 2-Oxoglutarate <-> 2-Oxo-3-hydroxy-4-phosphobutanoate + L-Glutamate  (cytosol)
   Genes: ped:ING2D1G_0181